Coenzyme A biosynthesis in Neotabrizicola shimadae

Class: Cofactor biosynthesis. Proteins placed by automatic annotation (unreviewed entries).

Sub-pathway: CoA from (R)-pantothenate
Step 1 of 5: pantothenate kinase (EC 2.7.1.33). Genes: coaX (JO391_05910, A0A8G0ZX47)
  (R)-pantothenate + ATP = (R)-4'-phosphopantothenate + ADP + H(+) [RHEA:16373]
Step 3 of 5: phosphopantothenoylcysteine decarboxylase (EC 4.1.1.36); phosphopantothenate--cysteine ligase (CTP) (EC 6.3.2.5). Genes: coaBC (JO391_03285, A0A8G1EEG5)
  N-[(R)-4-phosphopantothenoyl]-L-cysteine + H(+) = (R)-4'-phosphopantetheine + CO2 [RHEA:16793]
  (R)-4'-phosphopantothenate + L-cysteine + CTP = N-[(R)-4-phosphopantothenoyl]-L-cysteine + CMP + diphosphate + H(+) [RHEA:19397]
Step 4 of 5: pantetheine-phosphate adenylyltransferase (EC 2.7.7.3). Genes: coaD (JO391_05710, A0A8G1ED02)
  (R)-4'-phosphopantetheine + ATP + H(+) = 3'-dephospho-CoA + diphosphate [RHEA:19801]
Step 5 of 5: dephospho-CoA kinase (EC 2.7.1.24). Genes: coaE (JO391_17065, A0A8G0ZQ55)
  3'-dephospho-CoA + ATP = ADP + CoA + H(+) [RHEA:18245]
